gibberellin biosynthesis III (early C-13 hydroxylation)

Organism: Zea mays CML228
Source: MaizeGDB_E2P2_CML228 E2P2 pathway table (computationally predicted pathway/genome database)

Reaction steps:
1. gibberellin A12 + a reduced [NADPH-hemoprotein reductase] + dioxygen => gibberellin A53 + an oxidized [NADPH-hemoprotein reductase] + H2O (EC 1.14.14; RXN1F-143)
   no enzyme is linked to this step in the database
2. gibberellin A53 + 2-oxoglutarate + dioxygen => gibberellin44 (open lactone form) + CO2 + succinate (EC 1.14.11; RXN1F-167)
   no enzyme is linked to this step in the database
3. gibberellin44 (open lactone form) + 2-oxoglutarate + dioxygen => H2O + gibberellin A19 + succinate + CO2 (EC 1.14.11.12; RXN1F-168)
   enzyme: gibberellin-44 dioxygenase, encoded by Zm00022ab065620, Zm00022ab118660, Zm00022ab147130, Zm00022ab221510, Zm00022ab372180
4. gibberellin A19 + 2-oxoglutarate + dioxygen => H+ + gibberellin A20 + 2 CO2 + succinate (EC 1.14.11; RXN1F-169)
   no enzyme is linked to this step in the database
5. gibberellin A20 + 2-oxoglutarate + dioxygen => gibberellin A1 + succinate + CO2 (EC 1.14.11.15; RXN1F-170)
   enzyme: gibberellin 3beta-dioxygenase, encoded by Zm00022ab080300, Zm00022ab123860, Zm00022ab287680
6. gibberellin A19 + 2-oxoglutarate + dioxygen => H+ + gibberellin A17 + succinate + CO2 (EC 1.14.11; RXN1F-101)
   no enzyme is linked to this step in the database
   follows step 3
7. H+ + gibberellin44 (open lactone form) + 2-oxoglutarate + dioxygen => gibberellin A38 + succinate + CO2 + H2O (EC 1.14.11; RXN-6524)
   no enzyme is linked to this step in the database
   follows step 2

Genes (8): Zm00022ab065620, Zm00022ab118660, Zm00022ab147130, Zm00022ab221510, Zm00022ab372180, Zm00022ab080300, Zm00022ab123860, Zm00022ab287680

Identifier: PWY-5035
Pathway class: Gibberellin biosynthesis
Linked pathways: gibberellin A12 -> gibberellin A12 biosynthesis
Evidence in the reference record: experimental

Summary (from the reference record of this pathway):
General Information: At the time of this review, 136 fully characterized gibberellins (starting with GA1 [PMID 5638147]) have been identified in more than a hundred vascular plant species, seven bacteria and seven fungi [PMID 11986764]. Of these gibberellins only a few have biological activity. Many of the GAs identified early in the history of the discovery of these hormones are the ones which possess the highest biological activity. These include GA1, GA3, GA4, GA5, GA6 and GA7. GA1 is the most active GA for stem elongation in Zea mays and Pisum sativum, while GA4 is the most active GA in Cucurbitaceae and in Arabidopsis thaliana. GA3 (gibberellic acid), on the other hand, has been identified in more than 40 plants and is the major GA in the fungus Gibberella fujikuroi. GA3 is used commercially to promote seed germination, stem elongation and fruit growth. In Lolium, GA5 and GA6 have been shown to enhance flowering, whilst GA1 and GA4 enhanced stem elongation [PMID 12475622]. Gibberellins are diterpenes which, in higher plants, are synthesized in the plastids from glyceraldehyde-3-phosphate and pyruvate via the isopentenyl diphosphate (IPP). They all have either 19 or 20 carbon units grouped into either four or five ring systems (see C20 skeleton and C19 skeleton, respectively). The fifth ring is a lactone ring. GAs containing a tetracyclic ent-gibberellane structure (C20 skeleton) are called C20-GAs, whereas GAs containing a pentacyclic 20-nor-ent-gibberellane structure (C19 skeleton) are called C19-GAs. C20-GAs do not usually have biological activity but can be metabolized to active C19-GAs (note that not all C19-GAs are bioactive). Gibberellins are believed to be synthesized in young tissues of the shoot and also the developing seed. It is uncertain whether young root tissues also produce gibberellins. There is also some evidence that leaves may be the source of some biosynthesis.Active gibberellins show many physiological effects, each depending on the type of gibberellin present as well as the species of plant. Some of the physiological processes stimulated by gibberellins are: i) stimulation of stem elongation by stimulating cell division and elongation, ii) stimulation of bolting/flowering in response to long days, iii) interruption of seed dormancy in plants requiring stratification or light to induce germination, iv) stimulation of enzyme production (α-amylases) in germinating cereal grains for mobilization of seed reserves, v) induction of maleness in dioecious flowers (sex expression), vi) parthenocarpic (seedless) fruit development, and vii) delay of senescence in leaves and citrus fruits. Certain commercial chemicals which are used to stunt growth do so in part because they block the synthesis of gibberellins. Some of these chemicals are phosphon D, amo-1618, cycocel, ancymidol and paclobutrazol (more inhibitors of GA biosynthesis can be found in ). During active growth, the plant will maintain gibberellin homeostasis by metabolizing most gibberellins by rapid hydroxylation to inactive conjugates. Active gibberellin A3 is degraded much slower which helps to explain the symptoms observed in the disease bakanae caused by the rice pathogen Gibberella fujikuroi. This pathogen produces large amounts of GA3 which it secretes. Inactive conjugates might be stored or translocated via the phloem and xylem before their release (activation) at the proper time and in the proper tissue. This Pathway: GA12, the first true gibberellin is synthesized in plastids (see gibberellin A12 biosynthesis). It is then further oxidized in the cytosol to a wide range of gibberellins. Depending on the sequence of hydroxylation at the 3β- and 13-positions, parallel pathways branch from GA12 to the C19-GAs, the number and prevalence of these branch pathways varying from species to species. The presence of the early 13-hydroxylation branch pathway, a pathway originating from GA12 via GA53 and leading to the hydroxylated C19 GA1 has been demonstrated in many species including maize, rice, pea and Arabidopsis thaliana [PMID 10557253, 11117879, 9154988, 7630935]. Enzymes: The reactions of this pathway are catalyzed by 2-oxoglutarate-dependent dioxygenases. The first step of this pathway is performed by a gibberellin 13-hydroxylase which to date has not been identified in any of the plant species studied. This elusive enzyme allows for the conversion of GA12 to GA53. The following enzyme of this pathway, gibberellin 20-oxidase, catalyzes the removal of C-20, thereby forming the C19-skeleton in GA20. This enzyme performs the sequential oxidation of C-20 to the alcohol and aldehyde, followed by the removal of the C atom through formation of the 4, 10-lactone ring. The alcohol intermediate (GA44) must be in its open lactone form (free alcohol) to be catalyzed by the enzyme. It is however extracted from plants in its closed δ-lactone form (GIBBERELLIN-44) which is no longer oxidized by GA20-oxidases. Although it is not certain whether this form occurs naturally in planta or is an artifact of the extraction procedure, it is interesting to note that spinach cell-free extracts contain an enzyme able to catalyze the conversion of the δ-lactone form to its free alcohol form. Additional oxidation reactions leading to the formation of growth-active GAs such as GA1 are performed by gibberellin 3-oxidases which, depending on the species, are varyingly regiospecific.
